Target: PJA2
Organism: Homo sapiens
Evidence: text mining, prediction, high-throughput screens or automatic expansion of pathway diagrams; not curated as such by hand
Identifier: O43164
Protein name: E3 ubiquitin-protein ligase Praja-2

Text-mined or predicted regulation:
1. HIF1A (Hypoxia-inducible factor 1-alpha) regulates transcription of PJA2 [HTRIdb, PAZAR, DoRothEA confidence D; PMID 19828020]
2. Transcription factors without a cited paper, each regulates transcription of PJA2: CEBPA, CTCF, E2F1, EGR1, ETS1, FOS, FOXA1, GATA2, GATA3, HNF4A, RUNX1, TFAP2C, TP53 [PAZAR, DoRothEA confidence D]; CEBPD, CXXC4, ELK4, FOXJ2 [ReMap, DoRothEA confidence D]; EP300 [ENCODE-distal]; HBP1 [ARACNe-GTEx, ReMap, DoRothEA confidence C]; RFX5 [ENCODE-proximal, ReMap, DoRothEA confidence D]; STAT1 [ARACNe-GTEx, PAZAR, DoRothEA confidence D]